A KEGG organism pathway
Organism: Acyrthosiphon pisum (pea aphid) (Eukaryotes > Animals > Insects > other Insecta)
The steps and any description are KEGG's general ones. This genome's genes are matched to them by orthology.

Reactions:
Dolichyl phosphate D-mannose + [Protein]-L-serine => (Man)1 (Ser/Thr)1. Dolichyl phosphate D-mannose + [Protein]-L-serine <=> Dolichyl phosphate + G13027 (R07620, EC 2.4.1.109). Catalysed by dolichyl-phosphate-mannose-protein mannosyltransferase: rt (100164627), 100166249.
(GalNAc)1 (GlcNAc)1 (Man)1 (Rib-ol)2 (Xyl)1 (P)3 (Ser/Thr)1 => (GalNAc)1 (GlcA)1 (GlcNAc)1 (Man)1 (Rib-ol)2 (Xyl)1 (P)3 (Ser/Thr)1. G13095 + UDP-D-glucuronate <=> G13096 + UDP (R12296, EC 2.4.1.-). Catalysed by beta-1,4-glucuronyltransferase 1: 100159373.
(GalNAc)1 (GlcA)1 (GlcNAc)1 (Man)1 (Rib-ol)2 (Xyl)1 (P)3 (Ser/Thr)1 => (GalNAc)1 (GlcA)1 (GlcNAc)1 (Man)1 (Rib-ol)2 (Xyl)2 (P)3 (Ser/Thr)1. G13096 + UDP-D-xylose <=> G13097 + UDP (R12297, EC 2.4.2.-). Catalysed by glycosyltransferase-like protein LARGE: 100161512.
(GalNAc)1 (GlcA)1 (GlcNAc)1 (Man)1 (Rib-ol)2 (Xyl)2 (P)3 (Ser/Thr)1 => (GalNAc)1 (GlcA)2 (GlcNAc)1 (Man)1 (Rib-ol)2 (Xyl)2 (P)3 (Ser/Thr)1. G13097 + UDP-D-glucuronate <=> G13098 + UDP (R12298, EC 2.4.1.-). Catalysed by glycosyltransferase-like protein LARGE: 100161512.
(Man)1 (Ser/Thr)1 => (GlcNAc)1 (Man)1 (Ser/Thr)1. UDP-N-acetyl-D-glucosamine + G13027 <=> UDP + G13026 (R07619, EC 2.4.1.-). Catalysed by beta-1,2-N-acetylglucosaminyltransferase: 100167491.

Other genes on the map:
NV135 (100302475): beta-1,4-galactosyltransferase-like [K07966; EC 2.4.1.22, 2.4.1.90, 2.4.1.38, 2.4.1.-]

Name of this pathway: Mannose type O-glycan biosynthesis - Acyrthosiphon pisum (pea aphid)
KEGG pathway api00515
Class: Metabolism > Glycan biosynthesis and metabolism

Biosynthesis of mammalian O-mannosyl glycans is initiated by the transfer of mannose from mannose-P-Dol to serine or threonine residue, followed by extensions with N-acetylglucosamine (GlcNAc) and galactose (Gal) to generate core M1, M2 and M3 glycans. Core M1 and M2 glycans can then be further attached by fucose residues, sialic acid terminals and sulfatded glucuroinc acid terminals. Core M3 glycan is involved in the synthesis of alpha-dystroglycan, a heavily glycosylated protein found in muscle and brain tissues. Core M3 glycan contains a tandem repeat of ribitol 5-phosphate (Rbo5P) and -alpha3-GlcA-beta3-Xyl- repeating structures. Defects of genes encoding core glycans and modified core M3 glycans are associated with various congenital diseases, such as muscular dystrophies caused by reduced O-mannosylation of alpha-dystroglycan in skeletal muscles.
